MapMan bin: RNA biosynthesis > RNA polymerase II-dependent transcription > transcription initiation
Species: Dioscorea dumetorum
Database: MapMan bin assignment (PLAZA 5.0)
Identifier: 15.3.3
Parent bin: RNA biosynthesis > RNA polymerase II-dependent transcription
Child terms with annotated genes: RNA biosynthesis > RNA polymerase II-dependent transcription > transcription initiation > TFIIa basal transcription factor heterodimer (8); RNA biosynthesis > RNA polymerase II-dependent transcription > transcription initiation > basal transcription factor (TFIIb) (3); RNA biosynthesis > RNA polymerase II-dependent transcription > transcription initiation > TFIIe basal transcription factor heterodimer (6); RNA biosynthesis > RNA polymerase II-dependent transcription > transcription initiation > TFIIf basal transcription factor heterodimer (3); RNA biosynthesis > RNA polymerase II-dependent transcription > transcription initiation > TFIIh basal transcription factor complex (18); RNA biosynthesis > RNA polymerase II-dependent transcription > transcription initiation > TATA box-binding protein (TBP) regulation (6); RNA biosynthesis > RNA polymerase II-dependent transcription > transcription initiation > SNAP snRNA transcription factor complex (6)

RNA biosynthesis > RNA polymerase II-dependent transcription > transcription initiation > TFIIa basal transcription factor heterodimer (8):
- DDU374G0010
- DDU743G0095
- DDU169G0004
- DDU550G0349
- DDU049G0090
- DDU171G0007
- DDU659G0003
- DDU775G0353

RNA biosynthesis > RNA polymerase II-dependent transcription > transcription initiation > basal transcription factor (TFIIb) (3):
DDU469G0156, DDU613G0524, DDU252G0042

RNA biosynthesis > RNA polymerase II-dependent transcription > transcription initiation > TFIIe basal transcription factor heterodimer (6):
DDU107G0002, DDU045G0005, DDU407G0171, DDU154G0010, DDU550G0615, DDU550G0233

RNA biosynthesis > RNA polymerase II-dependent transcription > transcription initiation > TFIIf basal transcription factor heterodimer (3):
- DDU180G0011
- DDU501G0036
- DDU102G0113

RNA biosynthesis > RNA polymerase II-dependent transcription > transcription initiation > TFIIh basal transcription factor complex (18):
- DDU002G0011
- DDU009G0059
- DDU049G0163
- DDU170G0003
- DDU243G0015
- DDU256G0795
- DDU272G0273
- DDU272G0552
- DDU374G0012
- DDU430G0063
- DDU454G0030
- DDU469G0434
- DDU689G0386
- DDU735G0010
- DDU739G0340
- DDU744G0007
- DDU914G0233
- DDU917G0008

RNA biosynthesis > RNA polymerase II-dependent transcription > transcription initiation > TATA box-binding protein (TBP) regulation (6):
DDU272G0254, DDU323G0036, DDU479G0306, DDU486G0023, DDU524G0595, DDU613G0415

RNA biosynthesis > RNA polymerase II-dependent transcription > transcription initiation > SNAP snRNA transcription factor complex (6):
- DDU425G0003
- DDU556G0800
- DDU580G0016
- DDU455G0010
- DDU445G0028
- DDU693G0356
